A KEGG organism pathway
Organism: Methanolobus mangrovi (Prokaryotes > Archaea > Methanobacteriota > Methanolobus)
Derived from the reference map by orthology, which does not show that the pathway is active here.

[Reaction sequence 1]
1. GTP => (8S)-3',8-Cyclo-7,8-dihydroguanosine 5'-triphosphate. GTP + S-Adenosyl-L-methionine + Reduced acceptor <=> (8S)-3',8-Cyclo-7,8-dihydroguanosine 5'-triphosphate + 5'-Deoxyadenosine + L-Methionine + Acceptor (R09394, EC 4.1.99.22). Catalysed by GTP 3',8-cyclase: moaA (RE476_12615).
2. (8S)-3',8-Cyclo-7,8-dihydroguanosine 5'-triphosphate => Precursor Z. (8S)-3',8-Cyclo-7,8-dihydroguanosine 5'-triphosphate + H2O <=> Precursor Z + Diphosphate (R11372, EC 4.6.1.17). Catalysed by cyclic pyranopterin monophosphate synthase: moaC (RE476_09780).
3. Precursor Z => Molybdopterin. Precursor Z + 2 Thiocarboxy-[sulfur-carrier protein] <=> Molybdopterin + 2 Sulfur-carrier protein (R09395, EC 2.8.1.12). Catalysed by molybdopterin synthase catalytic subunit: RE476_01200, RE476_06820.
4. Molybdopterin => Adenylated molybdopterin. ATP + Molybdopterin <=> Diphosphate + Adenylated molybdopterin (R09726, EC 2.7.7.75). Catalysed by molybdopterin adenylyltransferase: RE476_12490.
5. Adenylated molybdopterin => Molybdoenzyme molybdenum cofactor. Adenylated molybdopterin + Molybdate <=> Molybdoenzyme molybdenum cofactor + AMP + H2O (R09735, EC 2.10.1.1). Catalysed by molybdopterin molybdotransferase: RE476_09235, RE476_12450.

[Further reactions]
  7,8-Dihydroneopterin 3'-triphosphate => 7,8-Dihydroneopterin. 7,8-Dihydroneopterin 3'-triphosphate + 3 H2O <=> 7,8-Dihydroneopterin + 3 Orthophosphate (R04620, EC 3.1.3.1). Catalysed by alkaline phosphatase: RE476_10520.
  7,8-Dihydroneopterin => 6-(Hydroxymethyl)-7,8-dihydropterin. 7,8-Dihydroneopterin <=> Glycolaldehyde + 6-(Hydroxymethyl)-7,8-dihydropterin (R03504, EC 4.1.2.25). Catalysed by dihydroneopterin aldolase: RE476_12325.
  6-(Hydroxymethyl)-7,8-dihydropterin => 6-Hydroxymethyl-7,8-dihydropterin diphosphate. ATP + 6-(Hydroxymethyl)-7,8-dihydropterin <=> AMP + 6-Hydroxymethyl-7,8-dihydropterin diphosphate (R03503, EC 2.7.6.3). Catalysed by 2-amino-4-hydroxy-6-hydroxymethyldihydropteridine diphosphokinase: RE476_04430.
  6-(Hydroxymethyl)-7,8-dihydropterin => Dihydropteroate. 6-(Hydroxymethyl)-7,8-dihydropterin + 4-Aminobenzoate <=> Dihydropteroate + H2O (R03066, EC 2.5.1.15). Catalysed by dihydropteroate synthase: folP (RE476_10545).
  6-Hydroxymethyl-7,8-dihydropterin diphosphate => Dihydropteroate. 6-Hydroxymethyl-7,8-dihydropterin diphosphate + 4-Aminobenzoate <=> Diphosphate + Dihydropteroate (R03067, EC 2.5.1.15). Catalysed by dihydropteroate synthase: folP.
  7,8-Dihydroneopterin 3'-triphosphate => 6-Carboxy-5,6,7,8-tetrahydropterin. 7,8-Dihydroneopterin 3'-triphosphate + H2O <=> 6-Carboxy-5,6,7,8-tetrahydropterin + Acetaldehyde + Triphosphate (R09959, EC 4.1.2.50). Catalysed by 6-pyruvoyltetrahydropterin/6-carboxytetrahydropterin synthase: queD (RE476_00740).
  6-Carboxy-5,6,7,8-tetrahydropterin => 7-Carboxy-7-carbaguanine. 6-Carboxy-5,6,7,8-tetrahydropterin <=> 7-Carboxy-7-carbaguanine + Ammonia (R10002, EC 4.3.99.3). Catalysed by 7-carboxy-7-deazaguanine synthase: RE476_00735.
  7-Carboxy-7-carbaguanine => 7-Cyano-7-carbaguanine. 2 ATP + Ammonia + 7-Carboxy-7-carbaguanine <=> 2 AMP + 2 Diphosphate + 7-Cyano-7-carbaguanine (R09978, EC 6.3.4.20). Catalysed by 7-cyano-7-deazaguanine synthase: queC (RE476_00725).
  7,8-Dihydroneopterin 3'-triphosphate => 6-Pyruvoyltetrahydropterin. 7,8-Dihydroneopterin 3'-triphosphate <=> 6-Pyruvoyltetrahydropterin + Triphosphate (R04286, EC 4.2.3.12). Catalysed by 6-pyruvoyltetrahydropterin/6-carboxytetrahydropterin synthase: queD.
  GTP => 7,8-Dihydroneopterin 2',3'-cyclic phosphate. GTP + H2O <=> 7,8-Dihydroneopterin 2',3'-cyclic phosphate + Formate + Diphosphate (R10348, EC 3.5.4.39). Catalysed by GTP cyclohydrolase IV: mptA (RE476_08425).
  4-(beta-D-Ribofuranosyl)aniline 5'-phosphate + 6-Hydroxymethyl-7,8-dihydropterin diphosphate => N-[(7,8-Dihydropterin-6-yl)methyl]-4-(beta-D-ribofuranosyl)aniline 5'-phosphate. 6-Hydroxymethyl-7,8-dihydropterin diphosphate + 4-(beta-D-Ribofuranosyl)aniline 5'-phosphate <=> N-[(7,8-Dihydropterin-6-yl)methyl]-4-(beta-D-ribofuranosyl)aniline 5'-phosphate + Diphosphate (R10339, EC 2.5.1.105). Catalysed by 7,8-dihydropterin-6-yl-methyl-4-(beta-D-ribofuranosyl)aminobenzene 5'-phosphate synthase: RE476_01270.
  Molybdoenzyme molybdenum cofactor => Guanylyl molybdenum cofactor. Molybdoenzyme molybdenum cofactor + GTP <=> Guanylyl molybdenum cofactor + Diphosphate (R11581, EC 2.7.7.77). Catalysed by molybdenum cofactor guanylyltransferase: RE476_05805.
  5,6,7,8-Tetrahydromethanopterin => Tetrahydrosarcinapterin. ATP + 5,6,7,8-Tetrahydromethanopterin + L-Glutamate <=> ADP + Orthophosphate + Tetrahydrosarcinapterin (R09594, EC 6.3.2.33). Catalysed by tetrahydromethanopterin:alpha-L-glutamate ligase: mptN (RE476_00680).
  7,8-Dihydromethanopterin => 5,6,7,8-Tetrahydromethanopterin. 5,6,7,8-Tetrahydromethanopterin + Acceptor <=> 7,8-Dihydromethanopterin + Reduced acceptor (R10802, EC 1.5.99.15). Catalysed by dihydromethanopterin reductase (acceptor): RE476_06440.
  5-Phospho-alpha-D-ribose 1-diphosphate + 4-Hydroxybenzoate => 4-(beta-D-Ribofuranosyl)phenol 5'-phosphate. 5-Phospho-alpha-D-ribose 1-diphosphate + 4-Hydroxybenzoate <=> 4-(beta-D-Ribofuranosyl)phenol 5'-phosphate + CO2 + Diphosphate (R11102, EC 2.4.2.54). Catalysed by beta-ribofuranosylaminobenzene 5'-phosphate synthase: RE476_10985.

This pathway is Folate biosynthesis - Methanolobus mangrovi.
KEGG pathway mmav00790
Class: Metabolism > Metabolism of cofactors and vitamins

[Modules complete in this genome]
  Molybdenum cofactor biosynthesis, GTP => molybdenum cofactor (M00880)
